A KEGG organism pathway
Organism: Bacillus rossius redtenbacheri (Eukaryotes > Animals > Insects > other Insecta)
The steps and any description are KEGG's general ones. This genome's genes are matched to them by orthology.

[Reactions]
  Lactosylceramide => Globotriaosylceramide. UDP-D-galactose + Lactosylceramide <=> UDP + Globotriaosylceramide (R05960, EC 2.4.1.228). Catalysed by lactosylceramide 4-alpha-galactosyltransferase: 134533838, 134535344, 134535411, 134541061, 134541097, 134541129.
  Globoside => Globotriaosylceramide. H2O + Globoside <=> N-Acetyl-D-galactosamine + Globotriaosylceramide (R05963, EC 3.2.1.52). Catalysed by hexosaminidase: Hexo2 (134539570), 134540474, 134540476, 134540478, Hexo1 (134541110).
  Galactosylgloboside => Globo-H. GDP-L-fucose + Galactosylgloboside <=> GDP + Globo-H (R05968, EC 2.4.1.69). Catalysed by galactoside 2-L-fucosyltransferase 1/2: 134530846.
  Forssman antigen => Globoside. H2O + Forssman antigen <=> N-Acetyl-D-galactosamine + Globoside (R05966, EC 3.2.1.49). Catalysed by alpha-N-acetylgalactosaminidase: 134534230, 134534231.
  Globoside => IV4-alpha-Gal-Gb4Cer. UDP-D-galactose + Globoside <=> UDP + IV4-alpha-Gal-Gb4Cer (R11376, EC 2.4.1.228). Catalysed by lactosylceramide 4-alpha-galactosyltransferase: 134533838, 134535344, 134535411, 134541061, 134541097, 134541129.
  NORint => NOR2 antigen. UDP-D-galactose + NORint <=> UDP + NOR2 antigen (R11377, EC 2.4.1.228). Catalysed by lactosylceramide 4-alpha-galactosyltransferase: 134533838, 134535344, 134535411, 134541061, 134541097, 134541129.

The pathway described above: Glycosphingolipid biosynthesis - globo and isoglobo series - Bacillus rossius redtenbacheri
KEGG pathway bror00603
Class: Metabolism > Glycan biosynthesis and metabolism
